Pentose phosphate pathway - Infirmifilum uzonense
KEGG pathway thf00030
Organism: Infirmifilum uzonense (Prokaryotes > Archaea > Thermoproteota > Infirmifilum)
Derived from the reference map by orthology, which does not show that the pathway is active here.
Class: Metabolism > Carbohydrate metabolism

The pentose phosphate pathway is a process of glucose turnover that produces NADPH as reducing equivalents and pentoses as essential parts of nucleotides. There are two different phases in the pathway. One is irreversible oxidative phase in which glucose-6P is converted to ribulose-5P by oxidative decarboxylation, and NADPH is generated. The other is reversible non-oxidative phase in which phosphorylated sugars are interconverted to generate xylulose-5P, ribulose-5P, and ribose-5P. Phosphoribosyl pyrophosphate (PRPP) formed from ribose-5P is an activated compound used in the biosynthesis of histidine and purine/pyrimidine nucleotides. This pathway map also shows the Entner-Doudoroff pathway where 6-P-gluconate is dehydrated and then cleaved into pyruvate and glyceraldehyde-3P.

Pentose phosphate pathway, archaea, fructose-6P => ribose-5P (module M00580, partly present)
(1) D-Fructose 6-phosphate <=> D-arabino-Hex-3-ulose 6-phosphate. D-arabino-Hex-3-ulose 6-phosphate <=> D-Fructose 6-phosphate (R05339, EC 5.3.1.27). Catalysed by 6-phospho-3-hexuloisomerase: MA03_06735.
(2) D-arabino-Hex-3-ulose 6-phosphate <=> D-Ribulose 5-phosphate. Reaction R05338. No gene is listed for this step.
(3) D-Ribulose 5-phosphate <=> D-Ribose 5-phosphate. D-Ribose 5-phosphate <=> D-Ribulose 5-phosphate (R01056, EC 5.3.1.6). Catalysed by ribose 5-phosphate isomerase A: MA03_08365; ribose 5-phosphate isomerase B: MA03_01595.

Further reactions
* D-Fructose 6-phosphate <=> alpha-D-Glucose 6-phosphate. alpha-D-Glucose 6-phosphate <=> D-Fructose 6-phosphate (R13199, EC 5.3.1.9). Catalysed by glucose/mannose-6-phosphate isomerase: MA03_06015.
* alpha-D-Glucose 6-phosphate <=> beta-D-Glucose 6-phosphate (R02739, EC 5.3.1.9). Catalysed by glucose/mannose-6-phosphate isomerase: MA03_06015.
* D-Fructose 1,6-bisphosphate <=> D-Glyceraldehyde 3-phosphate. D-Fructose 1,6-bisphosphate <=> Glycerone phosphate + D-Glyceraldehyde 3-phosphate (R01068, EC 4.1.2.13). Catalysed by fructose 1,6-bisphosphate aldolase/phosphatase: MA03_00620; fructose-bisphosphate aldolase, class I: MA03_02070; fructose-bisphosphate aldolase / 2-amino-3,7-dideoxy-D-threo-hept-6-ulosonate synthase: MA03_02210, MA03_05420.
* D-Ribose 5-phosphate <=> 5-Phospho-alpha-D-ribose 1-diphosphate. ATP + D-Ribose 5-phosphate <=> AMP + 5-Phospho-alpha-D-ribose 1-diphosphate (R01049, EC 2.7.6.1). Catalysed by ribose-phosphate pyrophosphokinase: MA03_08040.
* D-Glyceraldehyde => D-Glycerate. D-Glyceraldehyde + H2O + Oxidized ferredoxin <=> D-Glycerate + H+ + Reduced ferredoxin (R08571, EC 1.2.7.5). Catalysed by aldehyde:ferredoxin oxidoreductase: MA03_00585, MA03_01005, MA03_01545.
* D-Glyceraldehyde 3-phosphate => 3-Phospho-D-glycerate. D-Glyceraldehyde 3-phosphate + NADP+ + H2O <=> 3-Phospho-D-glycerate + NADPH + H+ (R01058, EC 1.2.1.90). Catalysed by glyceraldehyde-3-phosphate dehydrogenase [NAD(P)+]: MA03_02735.
* D-Glyceraldehyde 3-phosphate => 3-Phospho-D-glycerate. D-Glyceraldehyde 3-phosphate + NAD+ + H2O <=> 3-Phospho-D-glycerate + NADH + H+ (R10860, EC 1.2.1.90). Catalysed by glyceraldehyde-3-phosphate dehydrogenase [NAD(P)+]: MA03_02735.
* D-Fructose 1,6-bisphosphate => D-Fructose 6-phosphate. D-Fructose 1,6-bisphosphate + H2O <=> D-Fructose 6-phosphate + Orthophosphate (R00762, EC 3.1.3.11). Catalysed by fructose 1,6-bisphosphate aldolase/phosphatase: MA03_00620.
* alpha-D-Glucose 6-phosphate <=> beta-D-Fructose 6-phosphate (R02740, EC 5.3.1.9). Catalysed by glucose/mannose-6-phosphate isomerase: MA03_06015.
* D-Glycerate => 2-Phospho-D-glycerate. D-Glycerate + ATP <=> 2-Phospho-D-glycerate + ADP (R08572, EC 2.7.1.165). Catalysed by glycerate 2-kinase: MA03_00475.
* alpha-D-Ribose 1-phosphate <=> D-Ribose 5-phosphate (R01057, EC 5.4.2.2). Catalysed by phosphomannomutase / phosphoglucomutase: MA03_05525.
* 2-Deoxy-D-ribose 5-phosphate <=> D-Glyceraldehyde 3-phosphate. 2-Deoxy-D-ribose 5-phosphate <=> D-Glyceraldehyde 3-phosphate + Acetaldehyde (R01066, EC 4.1.2.4). Catalysed by deoxyribose-phosphate aldolase: MA03_05700.
* D-Ribose 1,5-bisphosphate <=> D-Ribulose 1,5-bisphosphate (R10555, EC 5.3.1.29). Catalysed by ribose 1,5-bisphosphate isomerase: MA03_08045, MA03_08050.
* alpha-D-Ribose 1-phosphate => D-Ribose 1,5-bisphosphate. alpha-D-Ribose 1-phosphate + ATP <=> D-Ribose 1,5-bisphosphate + ADP (R13089, EC 2.7.1.239). Catalysed by alpha-D-ribose-1-phosphate 5-kinase (ATP): MA03_02065, MA03_05790.

Compounds on the reference map, across all species
Pyruvate; D-Glucose; D-Fructose 6-phosphate; D-Ribose 5-phosphate; D-Glyceraldehyde 3-phosphate; 5-Phospho-alpha-D-ribose 1-diphosphate; D-Ribose; 3-Phospho-D-glycerate; D-Glucono-1,5-lactone; D-Ribulose 5-phosphate; 2-Dehydro-3-deoxy-D-gluconate; beta-D-Glucose; D-Xylulose 5-phosphate; D-Gluconic acid; D-Glycerate; D-Erythrose 4-phosphate; 6-Phospho-D-gluconate; D-Fructose 1,6-bisphosphate; D-Glyceraldehyde; alpha-D-Ribose 1-phosphate; 2-Phospho-D-glycerate; alpha-D-Glucose 6-phosphate; 2-Deoxy-D-ribose 1-phosphate; 2-Deoxy-D-ribose 5-phosphate; D-Ribose 1,5-bisphosphate; beta-D-Glucose 6-phosphate; D-Ribulose 1,5-bisphosphate; 6-Phospho-2-dehydro-D-gluconate; D-Glucono-1,5-lactone 6-phosphate; Deoxyribose; Sedoheptulose; 2-Amino-2-deoxy-D-gluconate; 2-Dehydro-3-deoxy-6-phospho-D-gluconate; Sedoheptulose 7-phosphate; D-arabino-Hex-3-ulose 6-phosphate; 2-Keto-D-gluconic acid; D-Glucosaminate-6-phosphate

Modules complete in this genome
* PRPP biosynthesis, ribose-5P => PRPP (M00005)
* Pentose bisphosphate pathway (nucleoside degradation), archaea, nucleoside/NMP => 3-PGA/glycerone phosphate (M00968)

Related pathways
* Glycolysis / Gluconeogenesis; Pentose and glucuronate interconversions; Galactose metabolism; Purine metabolism; Pyrimidine metabolism; Glyoxylate and dicarboxylate metabolism
